long-chain fatty acid activation

Organism: Capsicum annuum
Source: CannuumCyc enzyme list, placed on PMN pathways by enzyme name (computationally predicted pathway/genome database)

Steps:
1. a long-chain fatty acid + coenzyme A + ATP => a long-chain fatty acyl-CoA + diphosphate + AMP (EC 6.2.1.3; RXN-7904)
   enzyme: Very long-chain acyl-CoA synthetase, encoded by CA12g11750, CA01g01120, CA01g34500, CA08g12160, CA01g22440, CA00g73580, CA00g74260, CA02g27540, CA03g07780, CA03g28240, CA03g34720, CA04g10340, CA07g08100, CA08g08360, CA08g18140, CA08g18150, CA09g04240

Genes (17): CA12g11750, CA01g01120, CA01g34500, CA08g12160, CA01g22440, CA00g73580, CA00g74260, CA02g27540, CA03g07780, CA03g28240, CA03g34720, CA04g10340, CA07g08100, CA08g08360, CA08g18140, CA08g18150, CA09g04240

Identifier: PWY-5143
Synonyms: long-chain acyl-CoA synthetase pathway
Pathway class: Metabolite Activation; Fatty Acid and Lipid Biosynthesis
Evidence in the reference record: experimental

Summary (from the reference record of this pathway):
Acyl-CoA synthetases (ACS) are important in intracellular movements of fatty acids. Intracellular membranes are generally barriers of acyl-CoAs, thus fatty acid transport involves the generation of free fatty acids and subsequent activation to acyl-CoAs after crossing the membrane. Acyl-CoAs are substrates for the biosynthesis of seed storage lipids, membrane lipids, wax, cutin and suberin. In plant cells, ACS activity has been detected in plastids, oil bodies, peroxisomes, mitochondria, and the ER. The Arabidopsis genome has nine functional genes encoding acyl-CoA synthetase[PMID 12177484]. Genetic and biochemical evidence have sorted physiological roles for some of them. The plastidial LACS9 contributes to the activation of de novo synthesized fatty acids during their exporting from the chloroplast[PMID 12177483]. LACS6 and LACS7 are peroxisome-localized and are involved in fatty acids beta-oxidation (fatty acid β-oxidation II (peroxisome)) in the peroxisome[PMID 12366803]. LACS2 is required for cutin biosynthesis (cutin biosynthesis). LACS2 was shown to activate the cutin monomer 16-hydroxypalmitate[PMID 14973169]. The resulted 16-hydroxypalmitoyl-CoA is a substrate for the second hydroxylation to yield another cutin monomer 10,16-dihydroxypalmitate.
